One subsystem of EMBL GEMs Campylobacter cuniculorum DSM 23162 LMG 24588, a genome-scale metabolic model of Campylobacter cuniculorum DSM 23162 LMG 24588: 10 reactions and 12 genes.
The model file names no subsystems; reactions are grouped by the subsystem or pathway that their identifiers have in BiGG, VMH, KEGG or MetaCyc, so a group may be only a fragment of its pathway.

1. Alanyl aminopeptidase (cys-gly), EC 3.4.13.18
   Cys-Gly + H2O -> L-Cysteine + Glycine  (cytosol)
   Genes: WP_027306188.1 or WP_027306342.1

2. Cysteine synthase  Thiosulfate, EC 2.5.1.47, 2.5.1.49, 4.2.99.8
   O-Acetyl-L-serine + Reduced thioredoxin + Thiosulfate <-> Acetate + L-Cysteine + H+ + Sulfite + Oxidized thioredoxin  (cytosol)
   Genes: WP_027305476.1

3. Cysteine Desulfhydrase, EC 4.4.1.8
   L-Cysteine + H2O -> Hydrogen sulfide + Ammonium + Pyruvate  (cytosol)
   Genes: WP_027305416.1

4. Cysteine synthase, EC 2.5.1.65
   O-Acetyl-L-serine + Hydrogen sulfide -> Acetate + L-Cysteine + H+  (cytosol)
   Genes: WP_027305417.1 or WP_027305476.1 or WP_035175583.1

5. Cysteine synthase, EC 2.5.1.47, 2.5.1.65
   O-Acetyl-L-serine + Hydrogen sulfide -> Acetate + L-Cysteine  (cytosol)
   Genes: WP_027305476.1

6. 3',5'-bisphosphate nucleotidase, EC 3.1.3.7
   H2O + Adenosine 3',5'-bisphosphate -> AMP + Phosphate  (cytosol)
   Genes: WP_027305565.1

7. Sulfate adenyltransferase, EC 2.7.7.4
   ATP + GTP + H2O + Sulfate -> Adenosine 5'-phosphosulfate + GDP + Phosphate + Diphosphate  (cytosol)
   Genes: WP_027306289.1

8. Adenylyl-sulfate kinase, EC 2.7.1.25
   Adenosine 5'-phosphosulfate + ATP -> ADP + H+ + 3'-Phosphoadenylyl sulfate  (cytosol)
   Genes: WP_027305499.1 or WP_035175954.1

9. Serine O-acetyltransferase, EC 2.3.1.30
   Acetyl-CoA + L-Serine <-> O-Acetyl-L-serine + Coenzyme A  (cytosol)
   Genes: WP_027306447.1

10. O-acetyl-L-serine sulfhydrylase, EC 2.5.1.47
   O-Acetyl-L-serine + Thiosulfate -> Acetate + S-Sulfo-L-cysteine  (cytosol)
   Genes: WP_027304988.1 or WP_027305476.1

Subsystem: Cysteine Metabolism